Rap guanine nucleotide exchange factor 3 (Rapgef3, UniProt Q9Z1C8)

Organism: Rattus norvegicus

Function
Guanine nucleotide exchange factor (GEF) for RAP1A and RAP2A small GTPases that is activated by binding cAMP. Through simultaneous binding of PDE3B to RAPGEF3 and PIK3R6 is assembled in a signaling complex in which it activates the PI3K gamma complex and which is involved in angiogenesis. Plays a role in the modulation of the cAMP-induced dynamic control of endothelial barrier function through a pathway that is independent on Rho-mediated signaling. Required for the actin rearrangement at cell-cell junctions, such as stress fibers and junctional actin (By similarity).

Reactions catalysed
cAMP + Rap guanine nucleotide exchange factor 3 + Guanosine triphosphate + Ras-related protein Rap-1A => Guanosine diphosphate + Ras-related protein Rap-1A